Cell wall organisation > cell wall hydroxycinnamic acids > hydroxycinnamate glucosyltransferase (HCAGT)
Solanum lycopersicum, MapMan bin assignment (MapMan store resource 539)

Identifier: 21.5.2
Parent bin: Cell wall organisation > cell wall hydroxycinnamic acids

Genes assigned to this bin (3):
- LOC101245532 (gallate 1-beta-glucosyltransferase 84A24-like)
- LOC101250058 (gallate 1-beta-glucosyltransferase 84A24)
- LOC101250429 (gallate 1-beta-glucosyltransferase 84A24-like)
